Photosynthesis > photophosphorylation > photosystem II > LHC-II complex > component LHCb5
Utricularia gibba, MapMan bin assignment (PLAZA 5.0)

Identifier: 1.1.1.1.3
Parent bin: Photosynthesis > photophosphorylation > photosystem II > LHC-II complex

Genes assigned to this bin (3):
- unitig_32.g11222
- unitig_748.g7726
- unitig_578.g16110
